Nitrogen metabolism in Acidithiobacillus caldus ATCC 51756
Subsystem of EMBL GEMs Acidithiobacillus caldus ATCC 51756, a genome-scale metabolic model of Acidithiobacillus caldus ATCC 51756. It holds 5 reactions and 3 genes.
The model file names no subsystems; reactions are grouped by the subsystem or pathway that their identifiers have in BiGG, VMH, KEGG or MetaCyc, so a group may be only a fragment of its pathway.

1. Agmatine deaminase, EC 3.5.3.12
   Agmatine + H2O -> H+ + Ammonium + N-Carbamoylputrescine  (cytosol)
   Genes: WP_004871016.1

2. N-carbamoylputrescine amidohydrolase
   2 H+ + 2 H2O + N-Carbamoylputrescine -> Bicarbonate + Ammonium + Putrescine  (cytosol)

3. GLYCL 2, EC 2.1.2.10
   CO2 + 5,10-Methylenetetrahydrofolate + Nicotinamide adenine dinucleotide - reduced + Ammonium -> Glycine + Nicotinamide adenine dinucleotide + 5,6,7,8-Tetrahydrofolate  (cytosol)
   Genes: WP_004871204.1

4. Nitric oxide dioxygenase, EC 1.14.12.17
   Nicotinamide adenine dinucleotide - reduced + 2 Nitric oxide + 2 O2 -> H+ + Nicotinamide adenine dinucleotide + 2 Nitrate  (cytosol)
   Genes: WP_004872763.1

5. Nitric oxide dioxygenase, EC 1.14.12.17
   Nicotinamide adenine dinucleotide phosphate - reduced + 2 Nitric oxide + 2 O2 -> H+ + Nicotinamide adenine dinucleotide phosphate + 2 Nitrate  (cytosol)
   Genes: WP_004872763.1